Gut microbiome atlas model msp_1219: Reactions with no subsystem (part 1 of 2)
Organism: Veillonella rogosae (metagenomic species pangenome msp_1219)
355 reactions.

1. Adenosine 3',5'-bisphosphate 3'(2')-phosphohydrolase (rxn00137), EC 3.1.3.7
   H2O + Adenosine 3-5-bisphosphate => Phosphate + AMP + H+  (cytosol)

2. S-Adenosyl-L-homocysteine aminohydrolase (rxn00142), EC 3.5.4.28
   NH3 + S-Inosyl-L-homocysteine => H2O + S-Adenosyl-homocysteine + H+  (cytosol)

3. S-Adenosyl-L-methionine:uroporphyrin-III C-methyltransferase (rxn02776), EC 2.1.1.107
   2 S-Adenosyl-L-methionine + 2 H+ + Uroporphyrin III <=> 2 S-Adenosyl-homocysteine + Sirohydrochlorin  (cytosol)

4. uroporphyrinogen methyltransferase (rxn09557), EC 2.1.1.107
   2 S-Adenosyl-L-methionine + UroporphyrinogenIII <=> 2 S-Adenosyl-homocysteine + 4 H+ + Sirohydrochlorin  (cytosol)

5. sirohydrochlorin ferrochelatase (rxn12221)
   Fe2+ + Sirohydrochlorin <=> 2 H+ + Siroheme  (cytosol)

6. Biomass_Bacteria
   54.613 H2O + 59.98 ATP + 0.001787 NAD + 4.5e-05 NADH + 0.000335 NADPH + 0.000112 NADP + 0.000168 CoA + 0.01128 NH3 + 0.000223 FAD + 0.000223 Pyridoxal phosphate + 0.000223 S-Adenosyl-L-methionine + 0.000279 Acetyl-CoA + 0.2557 L-Glutamate + 0.000223 Heme + 0.003008 Mn2+ + 0.5953 Glycine + 0.003008 Zn2+ + 0.4991 L-Alanine + 0.2091 GTP + 0.3334 L-Lysine + 0.2342 L-Aspartate + 0.000223 GSH + 0.00376 Sulfate + 0.2874 L-Arginine + 0.1298 CTP + 0.2557 L-Glutamine + 0.2097 L-Serine + 0.000223 TPP + 0.003008 Cu2+ + 0.1493 L-Methionine + 0.1401 UTP + 0.004512 Ca2+ + 0.05523 L-Tryptophan + 0.18 L-Phenylalanine + 0.134 L-Tyrosine + 3.1e-05 Malonyl-CoA + 9.8e-05 Succinyl-CoA + 0.08899 L-Cysteine + 0.000223 Tetrahydrofolate + 0.004512 Cl- + 0.4378 L-Leucine + 0.02481 dATP + 0.03327 Putrescine + 0.0921 L-Histidine + 0.000223 5-10-Methylenetetrahydrofolate + 0.2148 L-Proline + 0.2342 L-Asparagine + 0.003008 Co2+ + 0.4119 L-Valine + 0.2465 L-Threonine + 0.000223 10-Formyltetrahydrofolate + 0.000223 Chorismate + 0.000223 Riboflavin + 0.02561 dGTP + 0.007519 Mg + 0.006744 Spermidine + 0.2823 L-Isoleucine + 0.000223 5-Methyltetrahydrofolate + 0.02561 dCTP + 0.02481 TTP + 0.000223 Siroheme + 5.5e-05 Bactoprenyl diphosphate + 0.006767 Fe2+ + 0.006767 fe3 + 0.001345 two linked disacharide tripeptide murein units (uncrosslinked, middle of chain) + 0.000605 two disacharide linked murein units, tripeptide crosslinked tetrapeptide (A2pm->D-ala) (middle of chain) + 0.005381 two linked disacharide tetrapeptide murein units (uncrosslinked, middle of chain) + 0.005448 two disacharide linked murein units, tetrapeptide corsslinked tetrapeptide (A2pm->D-ala) (middle of chain) + 0.000673 three disacharide linked murein units (tetrapeptide crosslinked tetrapeptide (A2pm->D-ala) & tetrapeptide corsslinked tetrapeptide (A2pm->D-ala)) (middle of chain) => 59.81 ADP + 58.8062 Phosphate + 0.7498 PPi + 59.81 H+ + Biomass  (cytosol)

7. 2,3-Diaminopropionate ammonia-lyase (rxn00144), EC 4.3.1.15
   H2O + H+ + 2,3-Diaminopropionate => 2 NH3 + Pyruvate  (cytosol)

8. Cystathionine L-homocysteine-lyase (deaminating) (rxn00950), EC 4.4.1.8
   H2O + Cystathionine <=> NH3 + Pyruvate + Homocysteine  (cytosol)

9. 2-Acetolactate pyruvate-lyase (carboxylating) (rxn02185), EC 2.2.1.6
   TPP + ALCTT <=> Pyruvate + 2-Hydroxyethyl-ThPP  (cytosol)

10. rxn05938, EC 1.2.7.1
   CoA + Pyruvate + Oxidizedferredoxin => CO2 + Acetyl-CoA + H+ + Reducedferredoxin  (cytosol)

11. Acetyl-CoA:histone acetyltransferase (rxn11984), EC 2.3.1.48
   Acetyl-CoA + Histone-L-lysine => CoA + Acetylhistone  (cytosol)

12. acetyl-CoA:phosphinothricin N-acetyltransferase (rxn14279), EC 2.3.1.183
   Acetyl-CoA + Phosphinothricin <=> CoA + N-Acetylphinothricin  (cytosol)

13. L-Glutamate:ferredoxin oxidoreductase (transaminating) (rxn05760), EC 1.4.7.1
   2 L-Glutamate + Oxidizedferredoxin <=> 2-Oxoglutarate + L-Glutamine + 2 H+ + Reducedferredoxin  (cytosol)

14. 4-Hydroxy-L-glutamate:2-oxoglutarate aminotransferase (rxn02339), EC 2.6.1.23, 2.6.1.1
   2-Oxoglutarate + 4-Hydroxy-L-glutamate <=> L-Glutamate + 4-Hydroxy-2-oxoglutarate  (cytosol)

15. 10-Formyltetrahydrofolate:L-glutamate ligase (ADP-forming) (rxn01210), EC 6.3.2.12, 6.3.2.17
   ATP + L-Glutamate + 10-Formyltetrahydrofolate => ADP + Phosphate + H+ + 10-Formyl-THF-L-glutamate  (cytosol)

16. 10-Formyltetrahydrofolyl L-glutamate:L-glutamate gamma-ligase (rxn06882), EC 6.3.2.17
   ATP + L-Glutamate + 10-Formyl-THF-L-glutamate => ADP + Phosphate + H+ + 10-Formyl-THF-polyglutamate  (cytosol)

17. Aromatic-amino-acid:2-oxoglutarate aminotransferase (rxn02236), EC 2.6.1.57
   L-Glutamate + Aromatic oxo acid => 2-Oxoglutarate + 3 H+ + Aromatic amino acid  (cytosol)

18. 2-oxoglutarate synthase (rev) (rxn05939), EC 1.2.7.3
   CO2 + H+ + Succinyl-CoA + Reducedferredoxin <=> CoA + 2-Oxoglutarate + Oxidizedferredoxin  (cytosol)

19. D-Lysine:2-oxoglutarate aminotransferase (rxn11943), EC 2.6.1.21
   2-Oxoglutarate + D-Lysine <=> L-Glutamate + 2-Oxo-6-aminocaproate  (cytosol)

20. Reduced ferredoxin:H+ oxidoreductase (rxn05759), EC 1.12.7.2
   2 Oxidizedferredoxin + H2 => 2 H+ + 2 Reducedferredoxin  (cytosol)

21. 2-oxobutanoate:ferredoxin 2-oxidoreductase (CoA-propionylating) (rxn05940), EC 1.2.7.1, 1.2.7.2
   CoA + 2-Oxobutyrate + Oxidizedferredoxin <=> CO2 + H+ + Propionyl-CoA + Reducedferredoxin  (cytosol)

22. Phosphoenolpyruvate:protein-L-histidine N-pros-phosphotransferase (rxn06200), EC 2.7.3.9
   Pyruvate + H+ + Protein N-pros-phosphohistidine => Phosphoenolpyruvate + Protein histidine  (cytosol)

23. UTP:pyruvate O2-phosphotransferase (rxn00460), EC 2.7.1.40
   UDP + Phosphoenolpyruvate => Pyruvate + UTP  (cytosol)

24. PDH2 (rxn10951), EC 1.2.7.1
   CoA + Pyruvate + FMN + H+ => CO2 + Acetyl-CoA + FMNH2  (cytosol)

25. TMDSf (rxn11007), EC 2.1.1.45
   5-10-Methylenetetrahydrofolate + dUMP + FMNH2 <=> FMN + Tetrahydrofolate + dTMP  (cytosol)

26. rxn90005, EC 2.7.1.40
   Pyruvate + TTP <=> Phosphoenolpyruvate + dTDP  (cytosol)

27. UTP:D-fructose-6-phosphate 1-phosphotransferase (rxn00556), EC 2.7.1.11
   UTP + D-fructose-6-phosphate => UDP + D-fructose-1,6-bisphosphate  (cytosol)

28. UTP:Sedoheptulose 7-phosphate 1-phosphotransferase (rxn01347), EC 2.7.1.11
   UTP + Sedoheptulose7-phosphate => UDP + Sedoheptulose 1,7-bisphosphate  (cytosol)

29. UDP-N-acetylglucosamine diphosphorylase (rxn09486), EC 2.7.7.23
   UTP + N-Acetyl-D-glucosamine1-phosphate <=> PPi + UDP-N-acetyl-D-galactosamine  (cytosol)

30. (S)-2-Aceto-2-hydroxybutanoate pyruvate-lyase (carboxylating) (rxn03194), EC 2.2.1.6
   2-Oxobutyrate + 2-Hydroxyethyl-ThPP => TPP + 2-Aceto-2-hydroxybutanoate  (cytosol)

31. D-xylulose-5-phosphate:thiamin diphosphate (rxn04676), EC 2.2.1.1, 2.2.1.3
   TPP + D-Xylulose5-phosphate <=> Glyceraldehyde3-phosphate + 2-(1,2-Dihydroxyethyl)-TPP  (cytosol)

32. D-Sedoheptulose-7-phosphate:thiamin diphosphate (rxn04678), EC 2.2.1.1
   TPP + Sedoheptulose7-phosphate <=> ribose-5-phosphate + 2-(1,2-Dihydroxyethyl)-TPP  (cytosol)

33. thiamin diphosphatase, extracellular (rxn09632), EC 3.1.3.2
   2 H2O + TPP => 2 Phosphate + 2 H+ + Thiamin  (cytosol)

34. Acetamide amidohydrolase (rxn00231), EC 3.5.1.4
   H2O + Acetamide => NH3 + Acetate  (cytosol)

35. O-Acetylhomoserine succinate-lyase (adding cysteine) (rxn03382), EC 2.5.1.48
   Selenocysteine + O-Acetylhomoserine <=> Acetate + H+ + Selenocystathionine  (cytosol)

36. Selenocystathionine Lysteine-lyase (deaminating) (rxn03374), EC 4.4.1.1
   H2O + Selenocystathionine <=> NH3 + 2-Oxobutyrate + Selenocysteine  (cytosol)

37. Acetyl-CoA:glycine C-acetyltransferase (rxn00273), EC 2.3.1.29
   CoA + 2-Amino-acetoacetate => Acetyl-CoA + Glycine  (cytosol)

38. Glycodeoxycholate amidohydrolase (rxn03094), EC 3.5.1.24
   H2O + Glycodeoxycholate <=> Glycine + Deoxycholate  (cytosol)

39. glycine-cleavage complex (lipoamide), mitochondrial (rxn09499), EC 1.4.4.2
   Glycine + H+ + Lipoamide <=> CO2 + S-aminomethyldihydrolipoamide  (cytosol)

40. thiazole phosphate synthesis (xylulose 5-phosphate), yeast-specific (rxn09631)
   Glycine + H+ + L-Cysteine + D-Xylulose5-phosphate + O-Acetyl-L-homoserine => 3 H2O + CO2 + NH3 + Pyruvate + Acetate + GABA + 4-Methyl-5--2-phosphoethyl-thiazole  (cytosol)

41. Taurodeoxycholate amidohydrolase (rxn03095), EC 3.5.1.24
   H2O + Taurodeoxycholate <=> Taurine + Deoxycholate  (cytosol)

42. ATP:D-fructose 6-phosphotransferase (rxn00547), EC 2.7.1.1, 2.7.1.4
   ATP + D-Fructose => ADP + D-fructose-6-phosphate  (cytosol)

43. CTP:D-fructose-6-phosphate 1-phosphotransferase (rxn00554), EC 2.7.1.11
   CTP + D-fructose-6-phosphate => CDP + D-fructose-1,6-bisphosphate  (cytosol)

44. ITP:D-fructose-6-phosphate 1-phosphotransferase (rxn00557), EC 2.7.1.11
   ITP + D-fructose-6-phosphate => IDP + D-fructose-1,6-bisphosphate  (cytosol)

45. D-Glucose-6-phosphate ketol-isomerase (rxn00558), EC 5.3.1.9
   D-glucose-6-phosphate <=> D-fructose-6-phosphate  (cytosol)

46. 6-Phospho-beta-D-glucosyl-(1,4)-D-gluxose glucohydrolase (rxn00608), EC 3.2.1.86
   H2O + cellobiose 6-phoshate => D-Glucose + D-glucose-6-phosphate  (cytosol)

47. beta-glucosidase (methyl-alpha-D-glucoside) (rxn09978), EC 3.2.1.21
   H2O + alpha-Methyl-D-glucoside <=> D-Glucose + Methanol  (cytosol)

48. beta-glucosidase (rxn09979), EC 3.2.1.21
   H2O + beta-Methylglucoside <=> D-Glucose + Methanol  (cytosol)

49. Hydorogen-peroxide:hydrogen-peroxide oxidoreductase (rxn00427), EC 1.11.1.6, 1.11.1.7
   H2O2 + Methanol => 2 H2O + Formaldehyde  (cytosol)

50. Protein-L-glutamate-O4-methyl-ester acylhydrolase (rxn06196), EC 3.1.1.61
   H2O + Protein glutamate methyl ester <=> H+ + Methanol + Protein glutamate  (cytosol)

51. S-Adenosyl-L-methionine:protein-L-glutamate O-methyltransferase (rxn06195), EC 2.1.1.80
   S-Adenosyl-L-methionine + Protein glutamate => S-Adenosyl-homocysteine + Protein glutamate methyl ester  (cytosol)

52. Glycerone phosphate phosphohydrolase (alkaline optimum) (rxn00743), EC 3.1.3.1
   H2O + Glycerone-phosphate => Phosphate + H+ + Glycerone  (cytosol)

53. Dethiobiotin:sulfur sulfurtransferase (rxn00796), EC 2.8.1.6
   2 S + Dethiobiotin => BIOT + H2S  (cytosol)

54. Biotin:apo-[acetyl-CoA:carbondioxide ligase (ADP-forming)] ligase (rxn06726), EC 6.3.4.15
   ATP + H+ + BIOT + Apo-[acetyl-CoA carboxylase] => PPi + AMP + Holo-[acetyl-CoA carboxylase]  (cytosol)

55. 5-Methyltetrahyfrofolate:(acceptor) oxidoreductase (rxn00909), EC 1.5.1.20, 1.7.99.5
   5-10-Methylenetetrahydrofolate + FADH2 <=> FAD + 5-Methyltetrahydrofolate  (cytosol)

56. S-(5-deoxy-D-ribos-5-yl)-L-homocysteine homocysteine-lyase (rxn00955), EC 4.4.1.21
   H2O + S-Ribosylhomocysteine => D-Ribose + Homocysteine  (cytosol)

57. citrate hydro-lyase (rxn00973), EC 4.2.1.3
   Citrate <=> Isocitrate  (cytosol)

58. Lactose 6-phosphate galactohydrolase (rxn01228), EC 3.2.1.23
   H2O + Lactose-6-phosphate => Phosphate + H+ + LACT  (cytosol)

59. Lactose galactohydrolase (rxn00816), EC 3.2.1.108, 3.2.1.23
   H2O + LACT => D-Glucose + Galactose  (cytosol)

60. aldose-1-epimerase (rxn08582), EC 5.1.3.3
   beta D-Galactose <=> Galactose  (cytosol)

61. CTP:Sedoheptulose 7-phosphate 1-phosphotransferase (rxn01346), EC 2.7.1.11
   CTP + Sedoheptulose7-phosphate => CDP + Sedoheptulose 1,7-bisphosphate  (cytosol)

62. ITP:Sedoheptulose 7-phosphate 1-phosphotransferase (rxn01348), EC 2.7.1.11
   ITP + Sedoheptulose7-phosphate => IDP + Sedoheptulose 1,7-bisphosphate  (cytosol)

63. Pyrimidine-5'-nucleotide phosphoribo(deoxyribo)hydrolase (rxn01562), EC 3.2.2.10
   H2O + Pyrimidine 5'-nucleotide => 3 H+ + ribose-5-phosphate + Pyrimidine  (cytosol)

64. Pyrimidine-nucleoside:orthophosphate alpha-D-ribosyltransferase (rxn01650), EC 2.4.2.2
   Phosphate + N-D-Ribosylpyrimidine <=> Pyrimidine + Ribose 1-phosphate  (cytosol)

65. Purine nucleoside:orthophosphate ribosyltransferase (rxn01684), EC 2.4.2.1
   Phosphate + H+ + Nebularine <=> Purine + Ribose 1-phosphate  (cytosol)

66. CTP:N-acylneuraminate cytidylyltransferase (rxn01892), EC 2.7.7.43
   CTP + N-Acylneuraminate => PPi + CMP-N-acylneuraminate  (cytosol)

67. Hydorogen-peroxide:hydrogen-peroxide oxidoreductase (rxn01932), EC 1.11.1.6
   3 O2 + 2 3-Hydroxyanthranilate => 3 H2O2 + Cinnavalininate  (cytosol)

68. dTDPglucose 4-epimerase (rxn02138), EC 5.1.3.2
   dTDPglucose <=> dTDP-galactose  (cytosol)

69. 2-Acetolactate methylmutase (rxn02187), EC 5.4.99.3, 1.1.1.86
   2-Oxo-3-hydroxyisovalerate => ALCTT  (cytosol)

70. 2-Acetolactate carboxy-lyase (rxn02113), EC 4.1.1.5
   H+ + ALCTT <=> CO2 + ACTN  (cytosol)

71. 3'-Ribonucleotide phosphohydrolase (rxn02195), EC 3.1.3.6
   H2O + 3'-Ribonucleotide => Phosphate + H+ + Ribonucleoside  (cytosol)

72. 2,5-Dihydroxypyridine:oxygen 5,6-oxidoreductase (rxn02293), EC 1.13.11.9
   H2O + O2 + 2,5-Dihydroxypyridine => Formate + 2 H+ + Maleamate  (cytosol)

73. Formyl-L-methionyl peptide amidohydrolase (rxn06947), EC 3.5.1.88
   H2O + Formyl-L-methionyl peptide <=> Formate + H+ + Methionyl peptide  (cytosol)

74. Nucleoside-2',3'-cyclic-phosphate 3'-nucleotidohydrolase (rxn02454), EC 3.1.4.16
   H2O + 2',3'-Cyclic nucleotide => Nucleoside 3'-phosphate  (cytosol)

75. Galactosylglycerol galactohydrolase (rxn02581), EC 3.2.1.23
   H2O + Galactosylglycerol => Glycerol + Galactose  (cytosol)

76. (S,S)-Butane-2,3-diol:NAD+ oxidoreductase (rxn02632), EC 1.1.1.76
   NAD + (S,S)-2,3-Butanediol <=> NADH + H+ + (S)-Acetoin  (cytosol)

77. N-Acetylmuramoyl-Ala amidohydrolase (rxn02875), EC 3.5.1.28
   H2O + N-Acetylmuramoyl-Ala <=> L-Alanine + N-Acetyl-D-muramoate  (cytosol)

78. N-Acetylmuramoyl-Ala amidohydrolase (rxn14346), EC 3.5.1.28
   H2O + N-Acetylmuramoyl-Ala <=> L-Alanine + N-Acetylmuramate  (cytosol)

79. O-Succinylbenzoyl-CoA 1,4-dihydroxy-2-naphthoate-lyase (rxn02898), EC 4.1.3.36
   Succinylbenzoyl-CoA => CoA + 1-4-Dihydroxy-2-naphthoate  (cytosol)

80. Trihexosylceramide N-acetylhexosaminohydrolase (rxn02922), EC 3.2.1.52
   H2O + Globoside => N-Acetyl-D-chondrosamine + Trihexosylceramide  (cytosol)

81. 3-Phospho-D-erythronate hydro-lyase (rxn02936), EC 4.2.1.11
   3-Phospho-D-erythronate <=> H2O + Phosphoenol-4-deoxy-3-tetrulosonate  (cytosol)

82. (S)-4-Amino-5-oxopentanoate:NADP+ 5-oxidoreductase (rxn02990), EC 1.2.1.41
   NADP + Phosphate + L-Glutamate1-semialdehyde <=> NADPH + L-Glutamyl 1-phosphate  (cytosol)

83. Glycoprotein-N-acetyl-D-glucosaminyl-phospho-D-mannose (rxn03036), EC 3.1.4.45
   H2O + Glycoprotein N-acetyl-D-glucosaminyl-phospho-D-mannose => N-Acetyl-D-glucosamine + Glycoprotein phospho-D-mannose  (cytosol)

84. ATP:L-methione S-adenosyltransferase (rxn03264), EC 2.5.1.6
   H2O + ATP + Selenomethionine <=> Phosphate + PPi + Se-Adenosylselenomethionine  (cytosol)

85. dTDP-6-deoxy-L-mannose:NADP+ 4-oxidoreductase (rxn03269), EC 1.1.1.133
   NADPH + H+ + GDP-4-oxo-L-rhamnose => NADP + GDP-L-rhamnose  (cytosol)

86. rxn03282, EC 1.1.1.1
   NAD + 5beta-Cholestane-3alpha,7alpha,26-triol <=> NADH + H+ + 3alpha,7alpha-Dihydroxy-5beta-cholestan-26-al  (cytosol)

87. Undecaprenyl-diphospho-N-acetylmuramoyl-(N-acetylglucosamine)- (rxn03409), EC 6.3.1.2
   ATP + NH3 + Undecaprenyl-diphospho-N-acetylmuramoyl--N-acetylglucosamine-L-ala-D-glu-meso-2-6-diaminopimeloyl-D-ala-D-ala => ADP + Phosphate + H+ + Undecaprenyl-diphospho-N-acetylmuramoyl-(N-acetylglucosamine)-L-alanyl-D-glutaminyl-meso-2,6-diaminopimeloyl-D-alanyl-D-alanine  (cytosol)

88. Gal-beta1->3GalNAc-beta1->4Gal-beta1->4Glc-beta1->1'Cer (rxn03462), EC 3.2.1.23
   H2O + GA1 => Galactose + GA2  (cytosol)

89. beta-D-Galactosyl-1,4-beta-D-glucosylceramide (rxn02495), EC 3.2.1.52
   H2O + GA2 => N-Acetyl-D-chondrosamine + LacCer  (cytosol)

90. Mercaptoethanol:cyanide sulfurtransferase (rxn03524), EC 2.8.1.2
   HCN + Thioglycol <=> H+ + Ethanol + Thiocyanate  (cytosol)

91. rxn03548, EC 1.1.1.1
   trans-3-Chloro-2-propene-1-ol => 2 H+ + 3-Chloroallyl aldehyde  (cytosol)

92. rxn03549, EC 1.1.1.1
   cis-3-Chloro-2-propene-1-ol => 2 H+ + 3-Chloroallyl aldehyde  (cytosol)

93. trans-hexaprenyltranstransferase (rxn03891), EC 2.5.1.30
   Isopentenyldiphosphate + all-trans-Hexaprenyl diphosphate => PPi + all-trans-Heptaprenyl diphosphate  (cytosol)

94. UDPMurAc(oyl-L-Ala-D-gamma-Glu-L-Lys-D-Ala-D-Ala):undecaprenyl- (rxn03902), EC 2.7.8.13
   Undecaprenylphosphate + UDP-N-acetylmuramoyl-L-alanyl-D-glutamyl-L-lysyl-D-alanyl-D-alanine <=> UMP + N-acetylmuramoyl-L-alanyl-D-glutamyl-L-lysyl-D-alanyl-D-alanine-diphosphoundecaprenol  (cytosol)

95. UDP-N-acetylglucosamine-N-acetylmuramyl-(pentapeptide)pyrophosphoryl-undecaprenol N-acetylglucosamine transferase (rxn03405), EC 2.4.1.227
   UDP-N-acetylglucosamine + N-acetylmuramoyl-L-alanyl-D-glutamyl-L-lysyl-D-alanyl-D-alanine-diphosphoundecaprenol <=> UDP + Undecaprenyl-diphospho-N-acetylmuramoyl-(N-acetylglucosamine)-L-alanyl-D-glutamyl-L-lysyl-D-alanyl-D-alanine  (cytosol)

96. Undecaprenyl-diphospho-N-acetylmuramoyl-(N-acetylglucosamine)- (rxn03406), EC 6.3.1.2
   ATP + NH3 + Undecaprenyl-diphospho-N-acetylmuramoyl-(N-acetylglucosamine)-L-alanyl-D-glutamyl-L-lysyl-D-alanyl-D-alanine => ADP + Phosphate + H+ + Undecaprenyl-diphospho-N-acetylmuramoyl-(N-acetylglucosamine)-L-alanyl-D-glutaminyl-L-lysyl-D-alanyl-D-alanine  (cytosol)

97. L-serine:NADP+ 3-oxidoreductase (rxn04137), EC 1.1.1.276
   NADPH + H+ + 2-Aminomalonate semialdehyde => NADP + L-Serine  (cytosol)

98. Phosphatidylserine syntase (n-C12:0) (rxn09205), EC 2.7.8.8
   L-Serine + CDP-1,2-didodecanoylglycerol => CMP + H+ + phosphatidylserine didodecanoyl  (cytosol)

99. Phosphatidylserine decarboxylase (n-C12:0) (rxn09197), EC 4.1.1.65
   2 H+ + phosphatidylserine didodecanoyl <=> CO2 + phosphatidylethanolamine didodecanoyl  (cytosol)

100. Phosphatidylserine syntase (n-C14:0) (rxn09206), EC 2.7.8.8
   L-Serine + CDP-1,2-ditetradecanoylglycerol => CMP + H+ + phosphatidylserine ditetradecanoyl  (cytosol)

101. Phosphatidylserine decarboxylase (n-C14:0) (rxn09198), EC 4.1.1.65
   2 H+ + phosphatidylserine ditetradecanoyl <=> CO2 + phosphatidylethanolamine ditetradecanoyl  (cytosol)

102. Phosphatidylserine syntase (n-C14:1) (rxn09207), EC 2.7.8.8
   L-Serine + CDP-1,2-ditetradec-7-enoylglycerol => CMP + H+ + phosphatidylserine ditetradec-7-enoyl  (cytosol)

103. Phosphatidylserine decarboxylase (n-C14:1) (rxn09199), EC 4.1.1.65
   2 H+ + phosphatidylserine ditetradec-7-enoyl <=> CO2 + phosphatidylethanolamine ditetradec-7-enoyl  (cytosol)

104. Phosphatidylserine syntase (n-C16:0) (rxn09208), EC 2.7.8.8
   L-Serine + CDP-1,2-dihexadecanoylglycerol => CMP + H+ + phosphatidylserine dihexadecanoyl  (cytosol)

105. Phosphatidylserine decarboxylase (n-C16:0) (rxn09200), EC 4.1.1.65
   2 H+ + phosphatidylserine dihexadecanoyl <=> CO2 + phosphatidylethanolamine dihexadecanoyl  (cytosol)

106. Phosphatidylserine syntase (n-C16:1) (rxn09209), EC 2.7.8.8
   L-Serine + CDP-1,2-dihexadec-9-enoylglycerol => CMP + H+ + phosphatidylserine dihexadec-9-enoyl  (cytosol)

107. Phosphatidylserine decarboxylase (n-C16:1) (rxn09201), EC 4.1.1.65
   2 H+ + phosphatidylserine dihexadec-9-enoyl <=> CO2 + phosphatidylethanolamine dihexadec-9enoyl  (cytosol)

108. Phosphatidylserine syntase (n-C18:0) (rxn09210), EC 2.7.8.8
   L-Serine + CDP-1,2-dioctadecanoylglycerol => CMP + H+ + phosphatidylserine dioctadecanoyl  (cytosol)

109. Phosphatidylserine decarboxylase (n-C18:0) (rxn09202), EC 4.1.1.65
   2 H+ + phosphatidylserine dioctadecanoyl <=> CO2 + phosphatidylethanolamine dioctadecanoyl  (cytosol)

110. Phosphatidylserine syntase (n-C18:1) (rxn09211), EC 2.7.8.8
   L-Serine + CDP-1,2-dioctadec-11-enoylglycerol => CMP + H+ + phosphatidylserine dioctadec-11-enoyl  (cytosol)

111. Phosphatidylserine decarboxylase (n-C18:1) (rxn09203), EC 4.1.1.65
   2 H+ + phosphatidylserine dioctadec-11-enoyl <=> CO2 + phosphatidylethanolamine dioctadec-11-enoyl  (cytosol)

112. Phosphatidylserine syntase (Ecoli) (rxn10111), EC 2.7.8.8
   L-Serine + CDP-diacylglycerol => CMP + phosphatidylserine (Ecoli)  (cytosol)

113. Phosphatidylserine decarboxylase (Ecoli) (rxn10110), EC 4.1.1.65
   H+ + phosphatidylserine (Ecoli) => CO2 + Phosphatidylethanolamine (Ecoli)  (cytosol)

114. isoheptadecanoyl-CDPdiacylglycerol-serine O-phosphatidyltransferase (rxn10226), EC 2.7.8.8
   L-Serine + CDP-1,2-diisoheptadecanoylglycerol => CMP + H+ + Diisoheptadecanoylphosphatidylserine  (cytosol)

115. anteisoheptadecanoyl-CDPdiacylglycerol-serine O-phosphatidyltransferase (rxn10227), EC 2.7.8.8
   L-Serine + CDP-1,2-dianteisoheptadecanoylglycerol => CMP + H+ + Dianteisoheptadecanoylphosphatidylserine  (cytosol)

116. isotetradecanoyl-CDPdiacylglycerol-serine O-phosphatidyltransferase (rxn10228), EC 2.7.8.8
   L-Serine + CDP-1,2-diisotetradecanoylglycerol => CMP + H+ + Diisotetradecanoylphosphatidylserine  (cytosol)

117. isopentadecanoyl-CDPdiacylglycerol-serine O-phosphatidyltransferase (rxn10229), EC 2.7.8.8
   L-Serine + CDP-1,2-diisopentadecanoylglycerol => CMP + H+ + Diisopentadecanoylphosphatidylserine  (cytosol)

118. anteisopentadecanoyl-CDPdiacylglycerol-serine O-phosphatidyltransferase (rxn10230), EC 2.7.8.8
   L-Serine + CDP-1,2-dianteisopentadecanoylglycerol => CMP + H+ + Dianteisopentadecanoylphosphatidylserine  (cytosol)

119. isohexadecanoyl-CDPdiacylglycerol-serine O-phosphatidyltransferase (rxn10231), EC 2.7.8.8
   L-Serine + CDP-1,2-diisohexadecanoylglycerol => CMP + H+ + Diisohexadecanoylphosphatidylserine  (cytosol)

120. di-trans,poly-cis-decaprenyl-diphosphate:isopentenyl-diphosphate (rxn05030), EC 2.5.1.31
   Isopentenyldiphosphate + all trans Decaprenyl diphosphate => PPi + Bactoprenyl diphosphate  (cytosol)

121. murein polymerizing transglycosylase 2 (three linked units) (rxn08958)
   Undecaprenyl-diphospho-N-acetylmuramoyl--N-acetylglucosamine-L-ala-D-glu-meso-2-6-diaminopimeloyl-D-ala-D-ala + two linked disacharide pentapeptide murein units (uncrosslinked, middle of chain) <=> Bactoprenyl diphosphate + three linked disacharide pentapeptide murein units (uncrosslinked, middle of chain)  (cytosol)

122. murein crosslinking transpeptidase 1A:(A2pm->D-ala) (periplasm) (rxn08889)
   three linked disacharide pentapeptide murein units (uncrosslinked, middle of chain) <=> 2 D-Alanine + three disacharide linked murein units (pentapeptide crosslinked tetrapeptide (A2pm->D-ala) tetrapeptide corsslinked tetrapeptide (A2pm->D-ala)) (middle of chain)  (cytosol)

123. murein D,D-carboxypeptidase (murein5px4p) (periplasm) (rxn08890), EC 3.4.16.4
   H2O + two disacharide linked murein units, pentapeptide crosslinked tetrapeptide (A2pm->D-ala) (middle of chain) <=> D-Alanine + two disacharide linked murein units, tetrapeptide corsslinked tetrapeptide (A2pm->D-ala) (middle of chain)  (cytosol)

124. murein D,D-carboxypeptidase (murein5px4px4p) (periplasm) (rxn08891), EC 3.4.16.4
   H2O + three disacharide linked murein units (pentapeptide crosslinked tetrapeptide (A2pm->D-ala) tetrapeptide corsslinked tetrapeptide (A2pm->D-ala)) (middle of chain) <=> D-Alanine + three disacharide linked murein units (tetrapeptide crosslinked tetrapeptide (A2pm->D-ala) & tetrapeptide corsslinked tetrapeptide (A2pm->D-ala)) (middle of chain)  (cytosol)

125. murein D,D-carboxypeptidase (murein5p5p) (periplasm) (rxn08892), EC 3.4.16.4
   H2O + two linked disacharide pentapeptide murein units (uncrosslinked, middle of chain) <=> D-Alanine + two linked disacharide pentapeptide and tetrapeptide murein units (uncrosslinked, middle of chain)  (cytosol)

126. murein D,D-carboxypeptidase (murein5p4p) (periplasm) (rxn08893), EC 3.4.16.4
   H2O + two linked disacharide pentapeptide and tetrapeptide murein units (uncrosslinked, middle of chain) <=> D-Alanine + two linked disacharide tetrapeptide murein units (uncrosslinked, middle of chain)  (cytosol)

127. murein D,D-carboxypeptidase (murein5p3p) (periplasm) (rxn08894), EC 3.4.16.4
   H2O + two linked disacharide pentapeptide and tripeptide murein units (uncrosslinked, middle of chain) <=> D-Alanine + two linked disacharide tetrapeptide and tripeptide murein units (uncrosslinked, middle of chain)  (cytosol)

128. murein L,D-carboxypeptidase (murein4p4p) (periplasm) (rxn08927), EC 3.4.17.13
   H2O + two linked disacharide tetrapeptide murein units (uncrosslinked, middle of chain) <=> D-Alanine + two linked disacharide tetrapeptide and tripeptide murein units (uncrosslinked, middle of chain)  (cytosol)

129. murein L,D-carboxypeptidase (murein4p3p) (periplasm) (rxn08929), EC 3.4.17.13
   H2O + two linked disacharide tetrapeptide and tripeptide murein units (uncrosslinked, middle of chain) <=> D-Alanine + two linked disacharide tripeptide murein units (uncrosslinked, middle of chain)  (cytosol)

130. murein D,D-endopeptidase (murein5px4p) (periplasm) (rxn08897)
   H2O + two disacharide linked murein units, pentapeptide crosslinked tetrapeptide (A2pm->D-ala) (middle of chain) <=> two linked disacharide pentapeptide and tetrapeptide murein units (uncrosslinked, middle of chain)  (cytosol)

131. 5'-ribonucleotide phosphohydrolase (rxn05050), EC 3.1.3.5
   H2O + 5'-Ribonucleotide => Phosphate + H+ + Ribonucleoside  (cytosol)

132. FACOAL140(ISO) (rxn05247), EC 6.2.1.3
   ATP + CoA + H+ + fa1 => PPi + AMP + fa1coa  (cytosol)

133. G3POA_BS (rxn05269), EC 2.3.1.15
   Glycerol-3-phosphate + 0.1 Palmitoyl-CoA + 0.03 strcoa + 0.03 Myristoyl-CoA + 0.07 fa11coa + 0.17 fa12coa + 0.01 fa1coa + 0.2 fa3coa + 0.34 fa4coa + 0.05 fa6coa <=> CoA + 0.01 1ag3p_BS  (cytosol)

134. glycerol-3-phosphate O-acyltransferase (rxn10410), EC 2.3.1.15
   Glycerol-3-phosphate + 0.1 Palmitoyl-CoA + 0.03 strcoa + 0.03 Myristoyl-CoA + 0.07 Iso-C17:0 CoA + 0.17 Anteiso-C17:0 CoA + 0.01 Iso-C14:0 CoA + 0.2 Iso-C15:0 CoA + 0.34 Anteiso-C15:0 CoA + 0.05 Iso-C16:0 CoA <=> CoA + 0.01 1ag3p_BS  (cytosol)

135. isotetradecanoyl-glycerol-3-phosphate O-acyltransferase (rxn10207), EC 2.3.1.15
   Glycerol-3-phosphate + fa1coa => CoA + 1-isotetradecanoyl-sn-glycerol 3-phosphate  (cytosol)

136. isotetradecanoyl-1-acylglycerol-3-phosphate O-acyltransferase (rxn10216), EC 2.3.1.51
   fa1coa + 1-isotetradecanoyl-sn-glycerol 3-phosphate => CoA + 1,2-diisotetradecanoyl-sn-glycerol 3-phosphate  (cytosol)

137. isotetradecanoyl-phosphatidate cytidylyltransferase (rxn10222), EC 2.7.7.41
   CTP + 1,2-diisotetradecanoyl-sn-glycerol 3-phosphate <=> PPi + CDP-1,2-diisotetradecanoylglycerol  (cytosol)

138. isotetradecanoyl-CDPdiacylglycerol:sn-glycerol-3-phosphate 3-phosphatidyltransferase (rxn10261), EC 2.7.8.5
   Glycerol-3-phosphate + CDP-1,2-diisotetradecanoylglycerol => CMP + Diisotetradecanoylphosphatidylglycerophosphate  (cytosol)

139. isotetradecanoyl-Phosphatidylglycerophosphate phosphohydrolase (rxn10267), EC 3.1.3.27
   H2O + Diisotetradecanoylphosphatidylglycerophosphate => Phosphate + H+ + Diisotetradecanoylphosphatidylglycerol  (cytosol)

140. FACOAL150(anteiso) (rxn05248), EC 6.2.1.3
   ATP + CoA + H+ + fa4 => PPi + AMP + fa4coa  (cytosol)

141. anteisopentadecanoyl-glycerol-3-phosphate O-acyltransferase (rxn10209), EC 2.3.1.15
   Glycerol-3-phosphate + fa4coa => CoA + 1-anteisopentadecanoyl-sn-glycerol 3-phosphate  (cytosol)

142. anteisopentadecanoyl-1-acylglycerol-3-phosphate O-acyltransferase (rxn10218), EC 2.3.1.51
   fa4coa + 1-anteisopentadecanoyl-sn-glycerol 3-phosphate => CoA + 1,2-dianteisopentadecanoyl-sn-glycerol 3-phosphate  (cytosol)

143. anteisopentadecanoyl-phosphatidate cytidylyltransferase (rxn10224), EC 2.7.7.41
   CTP + 1,2-dianteisopentadecanoyl-sn-glycerol 3-phosphate <=> PPi + CDP-1,2-dianteisopentadecanoylglycerol  (cytosol)

144. anteisopentadecanoyl-CDPdiacylglycerol:sn-glycerol-3-phosphate 3-phosphatidyltransferase (rxn10263), EC 2.7.8.5
   Glycerol-3-phosphate + CDP-1,2-dianteisopentadecanoylglycerol => CMP + Dianteisopentadecanoylphosphatidylglycerophosphate  (cytosol)

145. anteisopentadecanoyl-Phosphatidylglycerophosphate phosphohydrolase (rxn10269), EC 3.1.3.27
   H2O + Dianteisopentadecanoylphosphatidylglycerophosphate => Phosphate + H+ + Dianteisopentadecanoylphosphatidylglycerol  (cytosol)

146. FACOAL150(ISO) (rxn05249), EC 6.2.1.3
   ATP + CoA + H+ + fa3 => PPi + AMP + fa3coa  (cytosol)

147. isopentadecanoyl-glycerol-3-phosphate O-acyltransferase (rxn10208), EC 2.3.1.15
   Glycerol-3-phosphate + fa3coa => CoA + 1-isopentadecanoyl-sn-glycerol 3-phosphate  (cytosol)

148. isopentadecanoyl-1-acylglycerol-3-phosphate O-acyltransferase (rxn10217), EC 2.3.1.51
   fa3coa + 1-isopentadecanoyl-sn-glycerol 3-phosphate => CoA + 1,2-diisopentadecanoyl-sn-glycerol 3-phosphate  (cytosol)

149. isopentadecanoyl-phosphatidate cytidylyltransferase (rxn10223), EC 2.7.7.41
   CTP + 1,2-diisopentadecanoyl-sn-glycerol 3-phosphate <=> PPi + CDP-1,2-diisopentadecanoylglycerol  (cytosol)

150. isopentadecanoyl-CDPdiacylglycerol:sn-glycerol-3-phosphate 3-phosphatidyltransferase (rxn10262), EC 2.7.8.5
   Glycerol-3-phosphate + CDP-1,2-diisopentadecanoylglycerol => CMP + Diisopentadecanoylphosphatidylglycerophosphate  (cytosol)

151. isopentadecanoyl-Phosphatidylglycerophosphate phosphohydrolase (rxn10268), EC 3.1.3.27
   H2O + Diisopentadecanoylphosphatidylglycerophosphate => Phosphate + H+ + Diisopentadecanoylphosphatidylglycerol  (cytosol)

152. FACOAL160(ISO) (rxn05250), EC 6.2.1.3
   ATP + CoA + H+ + fa6 => PPi + AMP + fa6coa  (cytosol)

153. isohexadecanoyl-glycerol-3-phosphate O-acyltransferase (rxn10210), EC 2.3.1.15
   Glycerol-3-phosphate + fa6coa => CoA + 1-isohexadecanoyl-sn-glycerol 3-phosphate  (cytosol)

154. isohexadecanoyl-1-acylglycerol-3-phosphate O-acyltransferase (rxn10219), EC 2.3.1.51
   fa6coa + 1-isohexadecanoyl-sn-glycerol 3-phosphate => CoA + 1,2-diisohexadecanoyl-sn-glycerol 3-phosphate  (cytosol)

155. isohexadecanoyl-phosphatidate cytidylyltransferase (rxn10225), EC 2.7.7.41
   CTP + 1,2-diisohexadecanoyl-sn-glycerol 3-phosphate <=> PPi + CDP-1,2-diisohexadecanoylglycerol  (cytosol)

156. isohexadecanoyl-CDPdiacylglycerol:sn-glycerol-3-phosphate 3-phosphatidyltransferase (rxn10264), EC 2.7.8.5
   Glycerol-3-phosphate + CDP-1,2-diisohexadecanoylglycerol => CMP + Diisohexadecanoylphosphatidylglycerophosphate  (cytosol)

157. isohexadecanoyl-Phosphatidylglycerophosphate phosphohydrolase (rxn10270), EC 3.1.3.27
   H2O + Diisohexadecanoylphosphatidylglycerophosphate => Phosphate + H+ + Diisohexadecanoylphosphatidylglycerol  (cytosol)

158. FACOAL170(anteiso) (rxn05251), EC 6.2.1.3
   ATP + CoA + H+ + fa12 => PPi + AMP + fa12coa  (cytosol)

159. anteisoheptadecanoyl-glycerol-3-phosphate O-acyltransferase (rxn10206), EC 2.3.1.15
   Glycerol-3-phosphate + fa12coa => CoA + 1-anteisoheptadecanoyl-sn-glycerol 3-phosphate  (cytosol)

160. anteisoheptadecanoyl-1-acylglycerol-3-phosphate O-acyltransferase (rxn10215), EC 2.3.1.51
   fa12coa + 1-anteisoheptadecanoyl-sn-glycerol 3-phosphate => CoA + 1,2-dianteisoheptadecanoyl-sn-glycerol 3-phosphate  (cytosol)

161. anteisoheptadecanoyl-phosphatidate cytidylyltransferase (rxn10221), EC 2.7.7.41
   CTP + 1,2-dianteisoheptadecanoyl-sn-glycerol 3-phosphate <=> PPi + CDP-1,2-dianteisoheptadecanoylglycerol  (cytosol)

162. anteisoheptadecanoyl-CDPdiacylglycerol:sn-glycerol-3-phosphate 3-phosphatidyltransferase (rxn10260), EC 2.7.8.5
   Glycerol-3-phosphate + CDP-1,2-dianteisoheptadecanoylglycerol => CMP + Dianteisoheptadecanoylphosphatidylglycerophosphate  (cytosol)

163. anteisoheptadecanoyl-Phosphatidylglycerophosphate phosphohydrolase (rxn10266), EC 3.1.3.27
   H2O + Dianteisoheptadecanoylphosphatidylglycerophosphate => Phosphate + H+ + Dianteisoheptadecanoylphosphatidylglycerol  (cytosol)

164. FACOAL170(ISO) (rxn05252), EC 6.2.1.3
   ATP + CoA + H+ + fa11 => PPi + AMP + fa11coa  (cytosol)

165. isoheptadecanoyl-glycerol-3-phosphate O-acyltransferase (rxn10205), EC 2.3.1.15
   Glycerol-3-phosphate + fa11coa => CoA + 1-isoheptadecanoyl-sn-glycerol 3-phosphate  (cytosol)

166. isoheptadecanoyl-1-acylglycerol-3-phosphate O-acyltransferase (rxn10214), EC 2.3.1.51
   fa11coa + 1-isoheptadecanoyl-sn-glycerol 3-phosphate => CoA + 1,2-diisoheptadecanoyl-sn-glycerol 3-phosphate  (cytosol)

167. isoheptadecanoyl-phosphatidate cytidylyltransferase (rxn10220), EC 2.7.7.41
   CTP + 1,2-diisoheptadecanoyl-sn-glycerol 3-phosphate <=> PPi + CDP-1,2-diisoheptadecanoylglycerol  (cytosol)

168. isoheptadecanoyl-CDPdiacylglycerol:sn-glycerol-3-phosphate 3-phosphatidyltransferase (rxn10259), EC 2.7.8.5
   Glycerol-3-phosphate + CDP-1,2-diisoheptadecanoylglycerol => CMP + Diisoheptadecanoylphosphatidylglycerophosphate  (cytosol)

169. isoheptadecanoyl-Phosphatidylglycerophosphate phosphohydrolase (rxn10265), EC 3.1.3.27
   H2O + Diisoheptadecanoylphosphatidylglycerophosphate => Phosphate + H+ + Diisoheptadecanoylphosphatidylglycerol  (cytosol)